Gluconeogenesis in Isoptericola sediminis

Class: Carbohydrate biosynthesis. Proteins placed by automatic annotation (unreviewed entries).

Member: phosphoenolpyruvate carboxykinase (GTP) (EC 4.1.1.32). Genes: pckG (HLI28_03090, A0A849K099)
  oxaloacetate + GTP = phosphoenolpyruvate + GDP + CO2 [RHEA:10388]
Member: glucose-6-phosphate isomerase (EC 5.3.1.9). Genes: pgi (HLI28_15035, A0A849KC69)
  alpha-D-glucose 6-phosphate = beta-D-fructose 6-phosphate [RHEA:11816]
Member: triose-phosphate isomerase (EC 5.3.1.1). Genes: tpiA (HLI28_01365, A0A849JUD7)
  D-glyceraldehyde 3-phosphate = dihydroxyacetone phosphate [RHEA:18585]
